A KEGG organism pathway
Organism: Cryptotermes secundus (drywood termite) (Eukaryotes > Animals > Insects > other Insecta)
Genes are placed on KEGG's reference pathway by orthology. The organism may not use every step.

[Reaction sequence 1]
1. D-Glucose 1-phosphate => UDP-glucose. UTP + D-Glucose 1-phosphate <=> Diphosphate + UDP-glucose (R00289, EC 2.7.7.9). Catalysed by UTP--glucose-1-phosphate uridylyltransferase: UGP (111863910).
2. UDP-glucose => UDP-glucuronate. UDP-glucose + H2O + 2 NAD+ <=> UDP-glucuronate + 2 NADH + 2 H+ (R00286, EC 1.1.1.22). Catalysed by UDPglucose 6-dehydrogenase: sgl (111865617).
3. UDP-glucuronate <=> beta-D-Glucuronoside. UDP-glucuronate + ROH <=> UDP + beta-D-Glucuronoside (R01383, EC 2.4.1.17). Catalysed by glucuronosyltransferase: 111861738, 111863363, 111863365, 111863367, 111863368, 111863369, 111863397, 111865288, 111865292, 111867927, 111867928, 111869635, 111870965, 117282230, 117282590.
4. beta-D-Glucuronoside => D-Glucuronate. H2O + beta-D-Glucuronoside <=> D-Glucuronate + Alcohol (R01478, EC 3.2.1.31). Catalysed by beta-glucuronidase: 111866283, 111866292, 111870646.
5. D-Glucuronate <=> L-Gulonate. L-Gulonate + NADP+ <=> D-Glucuronate + NADPH + H+ (R01481, EC 1.1.1.2). Catalysed by alcohol dehydrogenase (NADP+): 111864265, 111868358, 111870289.
6. L-Gulonate <=> L-Gulono-1,4-lactone. L-Gulono-1,4-lactone + H2O <=> L-Gulonate (R02933, EC 3.1.1.17). Catalysed by gluconolactonase: 111871232, 111871614, 111871616.
7. L-Gulono-1,4-lactone => Ascorbate. L-Gulono-1,4-lactone + Oxygen <=> L-xylo-Hexulonolactone + Hydrogen peroxide (R03184, EC 1.1.3.8). Catalysed by L-gulonolactone oxidase: 111874443. Then: Ascorbate <=> L-xylo-Hexulonolactone (R00647). Non-enzymatic. Alternatively: L-Gulono-1,4-lactone + Oxygen <=> Ascorbate + Hydrogen peroxide (R10053, EC 1.1.3.8). Catalysed by L-gulonolactone oxidase: 111874443.

[Further reactions]
* myo-Inositol => D-Glucuronate. myo-Inositol + Oxygen <=> D-Glucuronate + H2O (R01184, EC 1.13.99.1). Catalysed by inositol oxygenase: 111868741.
* UDP-glucuronate => D-Glucuronate. UDP-glucuronate + H2O <=> UDP + D-Glucuronate (R08615, EC 2.4.1.17). Catalysed by glucuronosyltransferase: 111861738, 111863363, 111863365, 111863367, 111863368, 111863369, 111863397, 111865288, 111865292, 111867927, 111867928, 111869635, 111870965, 117282230, 117282590.
* D-Glucuronolactone <=> D-Glucarate. D-Glucuronolactone + NAD+ + 2 H2O <=> D-Glucarate + NADH + H+ (R02957, EC 1.2.1.3). Catalysed by aldehyde dehydrogenase (NAD+): 111869767, 111870178, 111870181, 111870183, Aldh (111871324); aldehyde dehydrogenase family 7 member A1: Aldh7A1 (111871798).
* 2,5-Dioxopentanoate <=> 2-Oxoglutarate. 2,5-Dioxopentanoate + NADP+ + H2O <=> 2-Oxoglutarate + NADPH + H+ (R00264, EC 1.2.1.3). Catalysed by aldehyde dehydrogenase (NAD+): 111869767, 111870178, 111870181, 111870183, Aldh.

The pathway described above: Ascorbate and aldarate metabolism - Cryptotermes secundus (drywood termite)
KEGG pathway csec00053
Class: Metabolism > Carbohydrate metabolism

[Modules complete in this genome]
* Ascorbate biosynthesis, animals, glucose-1P => ascorbate (M00129)
